A KEGG organism pathway
Organism: Yersinia alsatica (Prokaryotes > Bacteria > Enterobacteria > Yersinia)
Projected from a reference pathway through KEGG orthologs, so not all of it need apply to this organism.

Genes
  wecA (N0H69_21080): UDP-N-acetylglucosamine--undecaprenyl-phosphate N-acetylglucosaminephosphotransferase [K02851; EC 2.7.8.33, 2.7.8.35]

This pathway is O-Antigen repeat unit biosynthesis - Yersinia alsatica.
KEGG pathway yas00542
Class: Metabolism > Glycan biosynthesis and metabolism
